1-deoxy-D-xylulose 5-phosphate biosynthesis in Gilliamella bombicola

Class: Metabolic intermediate biosynthesis. Proteins placed by automatic annotation (unreviewed entries).

Sub-pathway: 1-deoxy-D-xylulose 5-phosphate from D-glyceraldehyde 3-phosphate and pyruvate
Step 1 of 1: 1-deoxy-D-xylulose-5-phosphate synthase (EC 2.2.1.7). Genes: dxs (GA0061081_10181, A0A1C3YRV0)
  D-glyceraldehyde 3-phosphate + pyruvate + H(+) = 1-deoxy-D-xylulose 5-phosphate + CO2 [RHEA:12605]
